Hypericibacter-adhaerens (paromita98/RECONSTRUCTION-OF-GENOME-SCALE-METABOLIC-MODEL): ubiquinol-10 biosynthesis (prokaryotic)
Organism: Hypericibacter adhaerens
12 reactions and 2 genes.

reaction | equation | compartment | EC | gene rule | PMID
rxn03391_c0: rxn03391 | S-Adenosyl-L-methionine + 2-Hexaprenyl-6-methoxy-1,4-benzoquinone → H+ + S-Adenosyl-homocysteine + 2-Hexaprenyl-3-methyl-6-methoxy-1,4-benzoquinone | cytosol | 2.1.1.201 | NZ_CP042582_1_5861525_5860770 | -
rxn03395_c0: S-adenosyl-L-methionine:3-(all-trans-octaprenyl)benzene-1,2-diol 2-O-methyltransferase | S-Adenosyl-L-methionine + 2-Octaprenyl-6-hydroxyphenol ⇌ H+ + S-Adenosyl-homocysteine + 2-Octaprenyl-6-methoxyphenol | cytosol | 2.1.1.222 | NZ_CP042582_1_4710571_4711293 | -
rxn05003_c0: S-adenosyl-L-methionine:2-nonaprenyl-3-methyl-5-hydroxy-6-methoxy-1,4-benzoquinone 3-O-methyltransferase | S-Adenosyl-L-methionine + 3-Demethylubiquinone-9 ⇌ S-Adenosyl-homocysteine + Ubiquinone-9 | cytosol | 2.1.1.64 | NZ_CP042582_1_4710571_4711293 | -
rxn08353_c0: 5-demethylubiquinone-8 methyltransferase | S-Adenosyl-L-methionine + 2-Octaprenyl-3-methyl-5-hydroxy-6-methoxy-1,4-benzoquinol ⇌ H+ + S-Adenosyl-homocysteine + Ubiquinol-8 | cytosol | 2.1.1.64 | NZ_CP042582_1_4710571_4711293 | -
rxn11946_c0: 3-demethylubiquinone-9 3-o-methyltransferase | S-Adenosyl-L-methionine + 2-Octaprenyl-3-methyl-5-hydroxy-6-methoxy-1,4-benzoquinone ⇌ H+ + S-Adenosyl-homocysteine + Ubiquinone-8 | cytosol | 2.1.1.64 | NZ_CP042582_1_4710571_4711293 | -
rxn14029_c0: S-adenosyl-L-methionine:3-polyprenylcatechol 1-O-methyltransferase | S-Adenosyl-L-methionine + 3-Polyprenylcatechol ⇌ H+ + S-Adenosyl-homocysteine + 2-Polyprenyl-6-methoxyphenol | cytosol | 2.1.1.222 | NZ_CP042582_1_4710571_4711293 | -
rxn15785_c0: R08781 | S-Adenosyl-L-methionine + 2-Polyprenyl-3-methyl-5-hydroxy-6-methoxy-1,4-benzoquinone ⇌ H+ + S-Adenosyl-homocysteine + Q | cytosol | 2.1.1.64 | NZ_CP042582_1_4710571_4711293 | -
rxn03397_c0 | S-Adenosyl-L-methionine + 2-Octaprenyl-6-methoxy-1,4-benzoquinone → H+ + S-Adenosyl-homocysteine + 2-Octaprenyl-3-methyl-6-methoxy-1,4-benzoquinone | cytosol | 2.1.1.201 | NZ_CP042582_1_5861525_5860770 | -
rxn03894_c0: rxn03894 | 4-Hydroxybenzoate + all-trans-Hexaprenyl diphosphate → PPi + H+ + 3-Hexaprenyl-4-hydroxybenzoate | cytosol | 2.5.1.39 | - | -
rxn05034_c0: solanesyl-diphosphate:4-hydroxybenzoate nonaprenyltransferase | 4-Hydroxybenzoate + Solanesyl diphosphate → PPi + H+ + Nonaprenyl-4-hydroxybenzoate | cytosol | 2.5.1.39 | - | -
rxn09039_c0: 2-Octaprenyl-6-methoxy-benzoquinol methylase | S-Adenosyl-L-methionine + 2-Octaprenyl-6-methoxy-1,4-benzoquinol → H+ + S-Adenosyl-homocysteine + 2-Octaprenyl3-methyl-6-methoxy- 1,4-benzoquinol | cytosol | 2.1.1.201 | NZ_CP042582_1_5861525_5860770 | -
rxn15783_c0: R08774 | S-Adenosyl-L-methionine + 2-Polyprenyl-6-methoxy-1,4-benzoquinone → H+ + S-Adenosyl-homocysteine + 2-Polyprenyl-3-methyl-6-methoxy-1,4-benzoquinone | cytosol | 2.1.1.201 | NZ_CP042582_1_5861525_5860770 | -